Organism: Zea mays
Source: MaizeCyc Gramene table (computationally predicted pathway/genome database)
The source copy stores no step order; order and directions below are inferred from shared metabolites.

Steps:
1. 2-methylbutanoyl-CoA + an oxidized electron carrier <=> (E)-2-methylcrotonoyl-CoA + a reduced two electron carrier (EC 1.3.99.12)
   enzyme: Isovaleryl-CoA dehydrogenase, encoded by GBWI-61316, GBWI-56265
2. (E)-2-methylcrotonoyl-CoA + H2O => (2S,3S)-3-hydroxy-2-methylbutanoyl-CoA (EC 4.2.1.17)
   enzyme: Enoyl-CoA hydratase 2, encoded by GBWI-54955, GBWI-67817, GBWI-73585, GBWI-83501, GBWI-67818, GBWI-54539
   enzyme: Enoyl-CoA hydratase, encoded by GBWI-57041, GBWI-63167
   enzyme: Long-chain-3-hydroxyacyl-CoA dehydrogenase, encoded by GBWI-66738, GBWI-66739, GBWI-72421
3. L-isoleucine + 2-oxoglutarate => L-glutamate + (3S)-3-methyl-2-oxopentanoate (EC 2.6.1.42)
   enzyme: Tryptophan transaminase, encoded by GBWI-62825, GBWI-73462, GBWI-54596, GBWI-62956
   enzyme: Branched-chain-amino-acid transaminase, encoded by GBWI-54090, GBWI-83014, GBWI-76168, GBWI-54092, GBWI-66753, GBWI-78050, GBWI-84228, GBWI-83747
4. 2-methylacetoacetyl-CoA + coenzyme A <=> propanoyl-CoA + acetyl-CoA (EC 2.3.1.16)
   enzyme: Acetyl-CoA C-acetyltransferase, encoded by GBWI-83891, GBWI-85212, GBWI-53038, GBWI-54383

Genes (29): GBWI-61316, GBWI-56265, GBWI-54955, GBWI-57041, GBWI-66738, GBWI-66739, GBWI-67817, GBWI-73585, GBWI-83501, GBWI-67818, GBWI-72421, GBWI-63167, GBWI-54539, GBWI-62825, GBWI-73462, GBWI-54596, GBWI-54090, GBWI-83014, GBWI-76168, GBWI-54092, GBWI-66753, GBWI-78050, GBWI-62956, GBWI-84228, GBWI-83747, GBWI-83891, GBWI-85212, GBWI-53038, GBWI-54383

The pathway described above is: isoleucine degradation I

Identifier: ILEUDEG-PWY
Pathway class: L-isoleucine Degradation
Linked pathways: propanoyl-CoA -> propanoyl CoA degradation I
Evidence in the reference record: computational

Summary (from the reference record of this pathway):
In plants the branched-chain amino acids, leucine, isoleucine and valine, can be broken down. The end products of the catabolic pathways, acetyl-CoA, propionyl-CoA and acetoacetate, enter the TCA cycle to generate energy. The branched-chain amino acids promote their own degradations, but only during seed germination, senescence, or under sugar starvation. It suggests the degradation pathways provide alternative carbon sources for the plant during severe conditions. In addition, the branched-chain amino acids and their derived alpha-keto acids are cytotoxic. Thus the degradation pathways may be an important detoxification mechanism to prevent their build-up. Degradation of the three branched-chain amino acids shares the same enzymes for the initial steps. All the Arabidopsis enzymes for leucine degradation have been detected in mitochondria [PMID 14764908], suggesting a mitochondrial location of the pathway. A few later step enzymes for isoleucine and valine degradation were not detected in this organelle. Rather, they were found in peroxisomes. It is possible that the degradation of isoleucine and valine spans mitochondria and peroxisomes in Arabidopsis [PMID 14764908]. In some other plants including mung bean and sunflower, isolated peroxisomes can convert labeled branched-chain amino acids to propionyl- and acetyl-CoAs. It indicates peroxisomes could be the sole location of branched-chain amino acid degradation pathways in certain species [PMID 16666252, 16667190].
